EMBL GEMs Nitrincola nitratireducens AK23: Amino acids and related molecules
Organism: Nitrincola nitratireducens AK23
5 reactions and 4 genes.
The model file names no subsystems; reactions are grouped by the subsystem or pathway that their identifiers have in BiGG, VMH, KEGG or MetaCyc, so a group may be only a fragment of its pathway.

- (R)-2,3-Dihydroxy-3-methylpentanoate -> H2O + R 2 Oxo 3 methylpentanoate in the cytosol. Dihydroxy acid dehydratase  2 3 dihydroxy 3 methylpentanoate, no gene assigned.
- H2O + L-Isoleucine + NAD+ <-> H+ + NADH + Ammonium + R 2 Oxo 3 methylpentanoate in the cytosol. Isoleucine dehydrogenase (EC 1.4.1.20, 1.4.1.9), encoded by WP_036513968.1.
- L-Glutamate + 3-(Imidazol-4-yl)-2-oxopropyl phosphate -> 2-Oxoglutarate + H+ + L-Histidinol phosphate in the cytosol. Histidinol phosphate transaminase (EC 2.6.1.9), encoded by WP_036509427.1 or WP_036513263.1.
- Reduced thioredoxin + L Methionine S oxide -> H2O + L-Methionine + Oxidized thioredoxin in the cytosol. L methionine S oxide reductase  trdrd (EC 1.8.4.13, 1.8.4.14), encoded by WP_036510044.1.
- Hydrogen peroxide + L-Methionine -> H2O + L Methionine S oxide in the cytosol. L methionine S oxide reductase  H2O2, encoded by WP_036510044.1.